Pathway: Biotin metabolism - Staphylococcus ursi
KEGG pathway surs00780
Organism: Staphylococcus ursi (Prokaryotes > Bacteria > Bacilli > Staphylococcus)
Derived from the reference map by orthology, which does not show that the pathway is active here.
Only part of this genome's gene assignments is listed here.
Class: Metabolism > Metabolism of cofactors and vitamins

Reactions
- Malonyl-[acp] methyl ester => 3-Ketoglutaryl-[acp] methyl ester. Malonyl-[acp] methyl ester + Malonyl-[acyl-carrier protein] <=> 3-Ketoglutaryl-[acp] methyl ester + CO2 + Acyl-carrier protein (R10115, EC 2.3.1.179). Catalysed by 3-oxoacyl-[acyl-carrier-protein] synthase II: fabF (GZH82_03355).
- Enoylglutaryl-[acp] methyl ester => Glutaryl-[acp] methyl ester. Enoylglutaryl-[acp] methyl ester + NADPH + H+ <=> Glutaryl-[acp] methyl ester + NADP+ (R10118, EC 1.3.1.10). Catalysed by enoyl-[acyl-carrier protein] reductase I: fabI (GZH82_03475).
- Glutaryl-[acp] methyl ester => 3-Ketopimeloyl-[acp] methyl ester. Glutaryl-[acp] methyl ester + Malonyl-[acyl-carrier protein] <=> 3-Ketopimeloyl-[acp] methyl ester + CO2 + Acyl-carrier protein (R10119, EC 2.3.1.179). Catalysed by 3-oxoacyl-[acyl-carrier-protein] synthase II: fabF.
- Enoylpimeloyl-[acp] methyl ester => Pimeloyl-[acyl-carrier protein] methyl ester. Enoylpimeloyl-[acp] methyl ester + NADPH + H+ <=> Pimeloyl-[acyl-carrier protein] methyl ester + NADP+ (R10122, EC 1.3.1.10). Catalysed by enoyl-[acyl-carrier protein] reductase I: fabI.
